Organism: Bacteroides faecalis. Proteins placed by automatic annotation (unreviewed entries).

Sub-pathway: D-glyceraldehyde 3-phosphate and acetaldehyde from 2-deoxy-alpha-D-ribose 1-phosphate
Step 2 of 2: deoxyribose-phosphate aldolase (EC 4.1.2.4). Genes: deoC (KGMB02408_22240, A0A401LUV3)
  2-deoxy-D-ribose 5-phosphate = D-glyceraldehyde 3-phosphate + acetaldehyde [RHEA:12821]

Pathway: 2-deoxy-D-ribose 1-phosphate degradation (carbohydrate degradation) in Bacteroides faecalis.
